One subsystem of EMBL GEMs Sinosporangium album CPCC 201354, a genome-scale metabolic model of Sinosporangium album CPCC 201354: 8 reactions and 8 genes.
The model file names no subsystems; reactions are grouped by the subsystem or pathway that their identifiers have in BiGG, VMH, KEGG or MetaCyc, so a group may be only a fragment of its pathway.

1. Isocitrate lyase, EC 4.1.3.1
   Isocitrate => Glyoxylate + Succinate  (cytosol)
   Genes: WP_093173167.1

2. Malate synthase, EC 2.3.3.9
   Acetyl-CoA + Glyoxylate + H2O => CoA + H+ + L-Malate  (cytosol)
   Genes: WP_093168153.1

3. Malic enzyme (NAD), EC 1.1.1.39
   L-Malate + NAD+ => CO2 + NADH + Pyruvate  (cytosol)
   Genes: WP_093173809.1

4. Malic enzyme (NADP), EC 1.1.1.40
   L-Malate + NADP+ => CO2 + NADPH + Pyruvate  (cytosol)
   Genes: WP_093169513.1 or WP_093173809.1

5. Inorganic diphosphatase, EC 3.6.1.1
   H2O + Diphosphate => H+ + 2 Phosphate  (cytosol)
   Genes: WP_093171091.1 or WP_093172775.1

6. Inorganic triphosphatase, EC 3.6.1.25
   H2O + Inorganic triphosphate => H+ + Phosphate + Diphosphate  (cytosol)
   Genes: WP_093171091.1

7. Phosphoenolpyruvate carboxylase, EC 4.1.1.31
   CO2 + H2O + Phosphoenolpyruvate => H+ + Oxaloacetate + Phosphate  (cytosol)
   Genes: WP_093169845.1

8. Phosphoenolpyruvate carboxykinase, EC 4.1.1.49
   ATP + Oxaloacetate => ADP + CO2 + Phosphoenolpyruvate  (cytosol)
   Genes: WP_093170534.1

Genes: WP_093173167.1, WP_093168153.1, WP_093173809.1, WP_093169513.1, WP_093171091.1, WP_093172775.1, WP_093169845.1, WP_093170534.1

Subsystem: Anaplerotic Reactions